Pathway: Streptomycin biosynthesis - Halanaerobium praevalens
KEGG pathway hpk00521
Organism: Halanaerobium praevalens (Prokaryotes > Bacteria > Clostridia > Halanaerobium)
Genes are placed on KEGG's reference pathway by orthology. The organism may not use every step.
Class: Metabolism > Biosynthesis of other secondary metabolites

Reactions:
  dTDP-glucose => dTDP-4-oxo-6-deoxy-D-glucose. dTDP-glucose <=> dTDP-4-oxo-6-deoxy-D-glucose + H2O (R06513, EC 4.2.1.46). Catalysed by dTDP-glucose 4,6-dehydratase: Hprae_1433.
  D-Glucose 1-phosphate <=> D-Glucose 6-phosphate (R08639, EC 5.4.2.2). Catalysed by phosphoglucomutase: Hprae_1925.
  1D-myo-Inositol 3-phosphate => myo-Inositol. 1D-myo-Inositol 3-phosphate + H2O <=> myo-Inositol + Orthophosphate (R01187, EC 3.1.3.25). Catalysed by myo-inositol-1(or 4)-monophosphatase: Hprae_1326.
  D-Glucose => D-Glucose 6-phosphate. ATP + D-Glucose <=> ADP + D-Glucose 6-phosphate (R00299, EC 2.7.1.2). Catalysed by glucokinase: Hprae_0586.
